Organism: Cardamine hirsuta
Source: MapMan bin assignment (PLAZA 5.0)

Genes assigned to this bin (1):
- CARHR243980

MapMan bin: Amino acid metabolism > biosynthesis > serine family > non-photorespiratory serine > phosphoserine aminotransferase
Identifier: 4.1.4.1.2
Parent bin: Amino acid metabolism > biosynthesis > serine family > non-photorespiratory serine
